XMP biosynthesis via de novo pathway in Planococcus glaciei

Class: Purine metabolism. Proteins placed by automatic annotation (unreviewed entries).

Sub-pathway: XMP from IMP
Step 1 of 1: IMP dehydrogenase (EC 1.1.1.205). Genes: guaB (HF394_06975, A0A7H8Q8Q7)
  IMP + NAD(+) + H2O = XMP + NADH + H(+) [RHEA:11708]
